RINT1: predicted functional interactions
Reactome functional interaction network. Organism: Homo sapiens.

RINT1 has a predicted functional interaction (classifier score) with NAPA (0.89), SCFD1 (0.92), SEC62 (0.89).